Lipoprotein biosynthesis (N-acyl transfer) in Methylophilales bacterium MBRS-H7

Class: Protein modification. Proteins placed by automatic annotation (unreviewed entries).

Member: apolipoprotein N-acyltransferase (EC 2.3.1.269). Genes: lnt (VI33_05225, A0A0H4IYN5)
  N-terminal S-1,2-diacyl-sn-glyceryl-L-cysteinyl-[lipoprotein] + a glycerophospholipid = N-acyl-S-1,2-diacyl-sn-glyceryl-L-cysteinyl-[lipoprotein] + a 2-acyl-sn-glycero-3-phospholipid + H(+) [RHEA:48228]
